Hydrogen sulfide biosynthesis in Streptomyces lonarensis

Class: Sulfur metabolism. Proteins placed by automatic annotation (unreviewed entries).

Sub-pathway: sulfite from sulfate
Step 1 of 3: sulfate adenylyltransferase (EC 2.7.7.4). Genes: cysD (HCN56_14360, A0A7X6HZJ9)
  sulfate + ATP + H(+) = adenosine 5'-phosphosulfate + diphosphate [RHEA:18133]
Step 2 of 3: adenylyl-sulfate kinase (EC 2.7.1.25). Genes: cysC (HCN56_14355, A0A7X6HZP9)
  adenosine 5'-phosphosulfate + ATP = 3'-phosphoadenylyl sulfate + ADP + H(+) [RHEA:24152]
